Organism: Homo sapiens

Components:
1. CEP76 (Centrosomal protein of 76 kDa, UniProt Q8TAP6)
2. MAP10 (Microtubule-associated protein 10, UniProt Q9P2G4)
3. RPS6KB2 (Ribosomal protein S6 kinase beta-2, UniProt Q9UBS0)

hu.MAP: huMAP3_01389.1
Evidence: machine learning method evidence used in automatic assertion (ECO:0008004)

Complex: Predicted complex CEP76-MAP10-RPS6KB2
Complex Portal accession: CPX-20451